Pathway: DNA replication - Halomonas litopenaei
KEGG pathway hlb03030
Organism: Halomonas litopenaei (Prokaryotes > Bacteria > other Gammaproteobacteria > Halomonas)
Genes are placed on KEGG's reference pathway by orthology. The organism may not use every step.
Only part of this genome's gene assignments is listed here.
Class: Genetic Information Processing > Replication and repair

[Genes]
polA (ACS8MR_01885): DNA polymerase I [K02335; EC 2.7.7.7]
dnaE (ACS8MR_17515): DNA polymerase III subunit alpha [K02337; EC 2.7.7.7]
dnaN (ACS8MR_00155): DNA polymerase III subunit beta [K02338; EC 2.7.7.7]
rnhB (ACS8MR_17520): ribonuclease HII [K03470; EC 3.1.26.4]
